Organism: Citrus clementina
Source: MapMan bin assignment (PLAZA 5.0)

Genes assigned to this bin (1):
- LOC18040474 (protein HASTY 1)

MapMan bin: RNA processing > mRNA silencing > miRNA pathway > miRNA nuclear export factor (HASTY)
Identifier: 16.9.2.5
Parent bin: RNA processing > mRNA silencing > miRNA pathway
